# Flagellar assembly - Legionella cardiaca
KEGG pathway lcad02040
Organism: Legionella cardiaca (Prokaryotes > Bacteria > other Gammaproteobacteria > Legionella)
Projected from a reference pathway through KEGG orthologs, so not all of it need apply to this organism.
Only part of this genome's gene assignments is listed here.
Class: Cellular Processes > Cell motility

Genes
  flgA (PXX05_07015): flagellar basal body P-ring formation protein FlgA [K02386]
  flgB (PXX05_04100): flagellar basal-body rod protein FlgB [K02387]
  flgC (PXX05_04105): flagellar basal-body rod protein FlgC [K02388]
  flgE (PXX05_04115): flagellar hook protein FlgE [K02390]
  flgF (PXX05_04120): flagellar basal-body rod protein FlgF [K02391]
  flgG (PXX05_04125): flagellar basal-body rod protein FlgG [K02392]
  flgJ (PXX05_04140): peptidoglycan hydrolase FlgJ [K02395]
  flgK (PXX05_04145): flagellar hook-associated protein 1 [K02396]
  flgL (PXX05_04150): flagellar hook-associated protein 3 FlgL [K02397]
  flgM (PXX05_07020): negative regulator of flagellin synthesis FlgM [K02398]
  PXX05_07025: flagellar protein FlgN [K02399]
  flhA (PXX05_02935): flagellar biosynthesis protein FlhA [K02400]
  flhB (PXX05_02930): flagellar biosynthesis protein FlhB [K02401]
  PXX05_05035: flagellin [K02406]
  fliD (PXX05_05025): flagellar hook-associated protein 2 [K02407]
  fliE (PXX05_03150): flagellar hook-basal body complex protein FliE [K02408]
  fliF (PXX05_03155): flagellar M-ring protein FliF [K02409]
  fliG (PXX05_03160): flagellar motor switch protein FliG [K02410]
  fliI (PXX05_03170): flagellar protein export ATPase FliI [K02412; EC 7.4.2.8]
  fliJ (PXX05_03175): flagellar protein FliJ [K02413]
  fliM (PXX05_02900): flagellar motor switch protein FliM [K02416]
  fliN (PXX05_02905): flagellar motor switch protein FliN [K02417]
  fliO (PXX05_02910): flagellar protein FliO/FliZ [K02418]
  fliP (PXX05_02915): flagellar biosynthesis protein FliP [K02419]
  fliQ (PXX05_02920): flagellar biosynthesis protein FliQ [K02420]
  fliR (PXX05_02925): flagellar biosynthesis protein FliR [K02421]
  fliS (PXX05_05020): flagellar secretion chaperone FliS [K02422]
  rpoD (PXX05_01030): RNA polymerase primary sigma factor [K03086]
  PXX05_01225: RNA polymerase factor sigma-54 [K03092]
  PXX05_07625: sigma-54 dependent transcriptional regulator [K10941]
